Threonine biosynthesis in Oceanobacillus iheyensis HTE831

Genome GCF_000011245.1 (Bacilli); 3 of 3 orthologous groups present.

- ThrB, Homoserine kinase (COG0083; EC 2.7.1.39): OB_RS02540 (WP_011064870.1, 294 aa)
- SrkA, Homoserine kinase (COG2334; EC 2.7.1.39): OB_RS06185 (WP_011065574.1, 314 aa)
- ThrC, Threonine synthase (COG0498; EC 4.2.3.1): OB_RS02545 (WP_011064871.1, 353 aa)
